Aminoacyl-tRNA biosynthesis in Theileria annulata strain Ankara
Subsystem of Path2Models BMID000000141735, a genome-scale metabolic model of Theileria annulata strain Ankara. It holds 23 reactions and 36 genes.
The model assigns no subsystems; reactions are grouped by the KEGG pathway of their KEGG reaction, so a group may be only a fragment of its pathway. Arrows are two-way because the pipeline did not curate directions.

1. L-Cysteine:tRNA(Cys) ligase (AMP-forming), EC 6.1.1.16
   H(+) + ATP + L-cysteine zwitterion + tRNA(Cys) <=> diphosphate(3-) + AMP + L-cysteinyl-tRNA(Cys)  (intracellular)
   Genes: TA03175

2. L-glutamate:tRNA(Glu) ligase (AMP-forming), EC 6.1.1.17, 6.1.1.24
   ATP + L-glutamate + tRNA(Glu) <=> diphosphate(3-) + AMP + L-glutamyl-tRNA(Glu)  (intracellular)
   Genes: TA06725 or TA17035

3. Glu-tRNA(Gln):L-glutamine amido-ligase(ADP-forming), EC 6.3.5.7
   H2O + ATP + L-glutamine zwitterion + L-glutamyl-tRNA(Glu) <=> 2 H(+) + ADP + L-glutamate + Gln-tRNA(Gln) + phosphate  (intracellular)
   Genes: TA11065

4. L-Glutamine:tRNA(Gln) ligase (AMP-forming), EC 6.1.1.18
   H(+) + diphosphate(3-) + AMP + Gln-tRNA(Gln) <=> ATP + L-glutamine zwitterion + tRNA(Gln)  (intracellular)
   Genes: TA12530

5. Asp-tRNA(Asn):L-glutamine amido-ligase (ADP-forming), EC 6.3.5.6
   H2O + ATP + L-glutamine zwitterion + L-aspartyl-tRNA(Asn) <=> 2 H(+) + ADP + L-glutamate + Asn-tRNA(Asn) + phosphate  (intracellular)
   Genes: TA11065

6. L-Asparagine:tRNA(Asn) ligase (AMP-forming), EC 6.1.1.22
   H(+) + diphosphate(3-) + AMP + Asn-tRNA(Asn) <=> L-asparagine zwitterion + ATP + tRNA(Asn)  (intracellular)
   Genes: TA05825 or TA14880

7. L-Isoleucine:tRNA(Ile) ligase (AMP-forming), EC 6.1.1.5
   H(+) + diphosphate(3-) + AMP + L-isoleucyl-tRNA(Ile) <=> L-isoleucine zwitterion + ATP + tRNA(Ile)  (intracellular)
   Genes: TA12460 or TA13750

8. L-Histidine:tRNA(His) ligase (AMP-forming), EC 6.1.1.21
   H(+) + diphosphate(3-) + AMP + L-histidyl-tRNA(His) <=> L-histidine zwitterion + ATP + tRNA(His)  (intracellular)
   Genes: TA13155 or TA19080

9. L-Phenylalanine:tRNA(Ala) ligase (AMP-forming), EC 6.1.1.20
   H(+) + diphosphate(3-) + AMP + L-phenylalanyl-tRNA(Phe) <=> ATP + tRNA(Phe) + L-phenylalanine  (intracellular)
   Genes: TA10840 or TA11150 or TA11685

10. L-Arginine:tRNA(Arg) ligase (AMP-forming), EC 6.1.1.19
   2 H(+) + diphosphate(3-) + AMP + Arg-tRNA(Arg) <=> ATP + L-argininium(1+) + tRNA(Arg)  (intracellular)
   Genes: TA08180 or TA16890

11. glycine:tRNA(Gly) ligase (AMP-forming), EC 6.1.1.14
   H(+) + diphosphate(3-) + AMP + glycyl-tRNA(Gly) <=> glycine + ATP + tRNA(Gly)  (intracellular)
   Genes: TA20715

12. L-Aspartate:tRNA(Asp) ligase (AMP-forming), EC 6.1.1.12, 6.1.1.23
   ATP + L-aspartate(1-) + tRNA(Asp) <=> diphosphate(3-) + AMP + L-aspartyl-tRNA(Asn)  (intracellular)
   Genes: TA04845

13. L-Serine:tRNA(Ser) ligase (AMP-forming), EC 6.1.1.11
   H(+) + diphosphate(3-) + AMP + L-seryl-tRNA(Ser) <=> ATP + L-serine + tRNA(Ser)  (intracellular)
   Genes: TA03465 or TA19195

14. L-serine:tRNASec ligase (AMP-forming), EC 6.1.1.11
   H(+) + ATP + L-serine + tRNA(Sec) <=> diphosphate(3-) + AMP + L-seryl-tRNA(Sec)  (intracellular)
   Genes: TA03465 or TA19195

15. L-Methionine:tRNAMet ligase (AMP-forming), EC 6.1.1.10
   H(+) + diphosphate(3-) + AMP + Met-tRNA(Met) <=> ATP + L-methionine zwitterion + tRNA(Met)  (intracellular)
   Genes: TA05325 or TA09735

16. L-Valine:tRNAVal ligase (AMP-forming), EC 6.1.1.9
   H(+) + diphosphate(3-) + AMP + L-valyl-tRNA(Val) <=> L-valine zwitterion + ATP + tRNA(Val)  (intracellular)
   Genes: TA09105 or TA10235

17. L-Alanine:tRNA(Ala) ligase (AMP-forming), EC 6.1.1.7
   H(+) + diphosphate(3-) + AMP + Ala-tRNA(Ala) <=> ATP + L-alanine zwitterion + tRNA(Ala)  (intracellular)
   Genes: TA16780

18. L-Lysine:tRNALys ligase (AMP-forming), EC 6.1.1.6
   H(+) + ATP + L-lysinium(1+) + MNXM95609 <=> diphosphate(3-) + AMP + L-lysyl-tRNA(Lys)  (intracellular)
   Genes: TA04275 or TA08620

19. L-Leucine:tRNA(Leu) ligase (AMP-forming), EC 6.1.1.4
   H(+) + diphosphate(3-) + AMP + Leu-tRNA(Leu) <=> L-leucine zwitterion + ATP + tRNA(Leu)  (intracellular)
   Genes: TA04430 or TA10995

20. L-Threonine:tRNA(Thr) ligase (AMP-forming), EC 6.1.1.3
   H(+) + diphosphate(3-) + AMP + L-threonyl-tRNA(Thr) <=> L-threonine zwitterion + ATP + tRNA(Thr)  (intracellular)
   Genes: TA06605

21. L-Tryptophan -tRNA(Trp) ligase (AMP-forming), EC 6.1.1.2
   H(+) + diphosphate(3-) + AMP + L-tryptophyl-tRNA(Trp) <=> ATP + tRNA(Trp) + L-tryptophan zwitterion  (intracellular)
   Genes: TA10040 or TA20460

22. L-Tyrosine:tRNA(Tyr) ligase (AMP-forming), EC 6.1.1.1
   H(+) + diphosphate(3-) + AMP + L-tyrosyl-tRNA(Tyr) <=> ATP + L-tyrosine zwitterion + tRNA(Tyr)  (intracellular)
   Genes: TA06885 or TA08075

23. L-proline:tRNA(Pro) ligase (AMP-forming), EC 6.1.1.15
   H(+) + diphosphate(3-) + AMP + L-prolyl-tRNA(Pro) <=> L-proline + ATP + tRNA(Pro)  (intracellular)
   Genes: TA12695 or TA19220

Genes: TA06725, TA17035, TA12460, TA13750, TA05825, TA14880, TA13155, TA19080, TA10840, TA11150, TA11685, TA08180, TA16890, TA12530, TA03175, TA20715, TA04845, TA03465, TA19195, TA05325, TA09735, TA09105, TA10235, TA16780, TA04275, TA08620, TA04430, TA10995, TA06605, TA10040, TA20460, TA06885, TA08075, TA12695, TA19220, TA11065